# Teichoic acid biosynthesis - Corynebacterium aurimucosum
KEGG pathway car00552
Organism: Corynebacterium aurimucosum (Prokaryotes > Bacteria > Actinomycetota > Corynebacterium)
The steps and any description are KEGG's general ones. This genome's genes are matched to them by orthology.
Class: Metabolism > Glycan biosynthesis and metabolism

Teichoic acids (TAs) are a class of cell surface glycopolymers found in the cell wall of Gram-positive bacteria. They are anionic polymers consisting of glycerol phosphate (GroP) or ribitol phosphate (RboP) repeat units linked by phosphodiester bonds. There are two types of teichoic acids: wall teichoic acid (WTA), which is attached to peptidoglycan by a disaccharide linkage unit, and lipoteichoic acid (LTA), which is attached to the plasma membrane by the Glc-DAG anchor. The repat units of both WTA and LTA may further be modified by glycosyl residues and/or D-alanine esters, generating structural variations.

Reactions
  di-trans,poly-cis-Undecaprenyl diphosphate => di-trans,poly-cis-Undecaprenyl phosphate. di-trans,poly-cis-Undecaprenyl diphosphate + H2O <=> di-trans,poly-cis-Undecaprenyl phosphate + Orthophosphate (R05627, EC 3.6.1.27). Catalysed by undecaprenyl-diphosphatase: uppP (cauri_1249).
  UDP-N-acetyl-D-glucosamine + di-trans,poly-cis-Undecaprenyl phosphate => N-Acetyl-alpha-D-glucosaminyl-diphospho-ditrans,octacis-undecaprenol. UDP-N-acetyl-D-glucosamine + di-trans,poly-cis-Undecaprenyl phosphate <=> N-Acetyl-alpha-D-glucosaminyl-diphospho-ditrans,octacis-undecaprenol + UMP (R12859, EC 2.7.8.33). Catalysed by UDP-GlcNAc:undecaprenyl-phosphate/decaprenyl-phosphate GlcNAc-1-phosphate transferase: rfe (cauri_1066).
